L-proline degradation into L-glutamate in Fulvivirga imtechensis AK7

Class: Amino-acid degradation. Proteins placed by automatic annotation (unreviewed entries).

Sub-pathway: L-glutamate from L-proline
Step 1 of 2: proline dehydrogenase (EC 1.5.5.2). Genes: C900_05573 (L8JJN3)
  L-proline + a quinone = (S)-1-pyrroline-5-carboxylate + a quinol + H(+) [RHEA:23784]
Step 2 of 2: L-glutamate gamma-semialdehyde dehydrogenase (EC 1.2.1.88). Genes: C900_05420 (L8JK03)
  L-glutamate 5-semialdehyde + NAD(+) + H2O = L-glutamate + NADH + 2 H(+) [RHEA:30235]
